Beta-alanine biosynthesis III

Organism: Arachis duranensis
Source: Plant Reactome R-ADU-1119297; GO: beta-alanine biosynthetic process (GO:0019483)

Inferred computationally, by protein orthology, from the curated rice pathway; names of forms and residue numbers follow that pathway's proteins.

Parent pathway: Amino acid biosynthesis

Steps, following the curated links (steps without a link are placed after those that make their inputs):

Reaction 1: Conversion of uracil to dihydrouracil
Inputs: NADPH + Ura
Outputs: 5,6-Dihydrouracil + NADP+
Takes place in: plastid stroma
Catalysed by: Aradu.MNQ43, dihydropyrimidine dehydrogenase (NADP+) activity (EC 1.3.1.2)
Where:
  Ura = uracil

Reaction 2: Conversion of dihydrouracil to ureidopropionate
Inputs: H2O + 5,6-Dihydrouracil
Outputs: UPROP
Takes place in: cytosol
Catalysed by: Aradu.1D475, dihydropyrimidinase activity (EC 3.5.2.2)
Where:
  UPROP = N-carbamoyl-beta-alaninate
Next: step 3

Reaction 3: Formation of Beta-alanine from ureidopropionate
Inputs: H2O + UPROP
Outputs: NH3 + CO2 + b-Ala
Takes place in: cytosol
Catalysed by: Aradu.020AG, beta-ureidopropionase activity (EC 3.5.1.6)
Where:
  b-Ala = beta-alanine zwitterion
Leads on, in another pathway, to: Beta-alanine betaine biosynthesis

Participating genes (3): Aradu.020AG, Aradu.1D475, Aradu.MNQ43